Butanoate metabolism - Phycicoccus endophyticus
KEGG pathway pei00650
Organism: Phycicoccus endophyticus (Prokaryotes > Bacteria > Actinomycetota > Phycicoccus)
Genes are placed on KEGG's reference pathway by orthology. The organism may not use every step.
Class: Metabolism > Carbohydrate metabolism

[GABA (gamma-Aminobutyrate) shunt (module M00027, partly present)]
(1) L-Glutamate => 4-Aminobutanoate. Reaction R00261. No gene is listed for this step.
(2) 4-Aminobutanoate <=> Succinate semialdehyde. 4-Aminobutanoate + 2-Oxoglutarate <=> Succinate semialdehyde + L-Glutamate (R01648, EC 2.6.1.19). Catalysed by 4-aminobutyrate aminotransferase / (S)-3-amino-2-methylpropionate transaminase / 5-aminovalerate transaminase: gabT (H9L10_00615).
(3) Succinate semialdehyde => Succinate. Succinate semialdehyde + NAD+ + H2O <=> Succinate + NADH + H+ (R00713, EC 1.2.1.16). Catalysed by succinate-semialdehyde dehydrogenase / glutarate-semialdehyde dehydrogenase: H9L10_07880. Alternatively: Succinate semialdehyde + NADP+ + H2O <=> Succinate + NADPH + H+ (R00714, EC 1.2.1.16, 1.2.1.79). Catalysed by succinate-semialdehyde dehydrogenase / glutarate-semialdehyde dehydrogenase: H9L10_07880.

[Further reactions]
* Acetyl-CoA <=> Acetoacetyl-CoA. 2 Acetyl-CoA <=> CoA + Acetoacetyl-CoA (R00238, EC 2.3.1.9). Catalysed by acetyl-CoA C-acetyltransferase: H9L10_01525, H9L10_06380, H9L10_08625.
* (S)-3-Hydroxy-3-methylglutaryl-CoA => Acetoacetate + Acetyl-CoA. (S)-3-Hydroxy-3-methylglutaryl-CoA <=> Acetyl-CoA + Acetoacetate (R01360, EC 4.1.3.4). Catalysed by hydroxymethylglutaryl-CoA lyase: H9L10_00790, H9L10_10980.
* Acetoacetate <=> Acetoacetyl-CoA. Succinyl-CoA + Acetoacetate <=> Succinate + Acetoacetyl-CoA (R00410, EC 2.8.3.5). Catalysed by 3-oxoacid CoA-transferase subunit A: H9L10_02695; 3-oxoacid CoA-transferase subunit B: H9L10_02690.
* Succinate <=> Fumarate. Quinone + Succinate <=> Hydroquinone + Fumarate (R02164, EC 1.3.5.1). Catalysed by succinate dehydrogenase flavoprotein subunit: H9L10_01220; succinate dehydrogenase iron-sulfur subunit: H9L10_01225; succinate dehydrogenase cytochrome b subunit: H9L10_01215.
* Pyruvate => (S)-2-Acetolactate. (S)-2-Acetolactate + CO2 <=> 2 Pyruvate (R00226, EC 2.2.1.6). Catalysed by acetolactate synthase I/II/III large subunit: H9L10_08405; acetolactate synthase I/III small subunit: ilvN (H9L10_08400).
* (R)-Acetoin <=> (R,R)-Butane-2,3-diol. (R,R)-Butane-2,3-diol + NAD+ <=> (R)-Acetoin + NADH + H+ (R02946, EC 1.1.1.4). Catalysed by (R,R)-butanediol dehydrogenase / meso-butanediol dehydrogenase / diacetyl reductase: H9L10_01050.
* Diacetyl => (R)-Acetoin. (R)-Acetoin + NAD+ <=> Diacetyl + NADH + H+ (R02855, EC 1.1.1.303). Catalysed by (R,R)-butanediol dehydrogenase / meso-butanediol dehydrogenase / diacetyl reductase: H9L10_01050.
* Pyruvate => Acetyl-CoA. 2 Reduced ferredoxin + Acetyl-CoA + CO2 + 2 H+ <=> 2 Oxidized ferredoxin + Pyruvate + CoA (R01196, EC 1.2.7.1, 1.2.7.11). Catalysed by 2-oxoglutarate/2-oxoacid ferredoxin oxidoreductase subunit alpha: H9L10_10560; 2-oxoglutarate/2-oxoacid ferredoxin oxidoreductase subunit beta: H9L10_10565; pyruvate-ferredoxin/flavodoxin oxidoreductase: nifJ (H9L10_02515).
* Crotonoyl-CoA <=> (S)-3-Hydroxybutanoyl-CoA. (S)-3-Hydroxybutanoyl-CoA <=> Crotonoyl-CoA + H2O (R03026, EC 4.2.1.17). Catalysed by enoyl-CoA hydratase: H9L10_08505.
* (S)-3-Hydroxybutanoyl-CoA <=> Acetoacetyl-CoA. (S)-3-Hydroxybutanoyl-CoA + NADP+ <=> Acetoacetyl-CoA + NADPH + H+ (R01976, EC 1.1.1.157). Catalysed by 3-hydroxybutyryl-CoA dehydrogenase: H9L10_08665.
* meso-2,3-Butanediol <=> (S)-Acetoin. meso-2,3-Butanediol + NAD+ <=> (S)-Acetoin + NADH + H+ (R10504, EC 1.1.1.-). Catalysed by (R,R)-butanediol dehydrogenase / meso-butanediol dehydrogenase / diacetyl reductase: H9L10_01050.
